A KEGG organism pathway
Organism: Maize bushy stunt phytoplasma (Prokaryotes > Bacteria > Mycoplasmatota > Phytoplasma)
Genes are placed on KEGG's reference pathway by orthology. The organism may not use every step.

## Genes
* uvrA (MBSPM3_v1c2470): excinuclease ABC subunit A [K03701]
* uvrB (MBSPM3_v1c2660): excinuclease ABC subunit B [K03702]
* uvrC (MBSPM3_v1c2650): excinuclease ABC subunit C [K03703]
* uvrD (MBSPM3_v1c1280): UvrD helicase [K03657; EC 5.6.2.4]
* lig (MBSPM3_v1c2600): NAD-dependent DNA ligase [K01972; EC 6.5.1.2]

The pathway described above: Nucleotide excision repair - Maize bushy stunt phytoplasma
KEGG pathway mbp03420
Class: Genetic Information Processing > Replication and repair
